A KEGG organism pathway
Organism: Rathayibacter toxicus WAC3373 (Prokaryotes > Bacteria > Actinomycetota > Rathayibacter)
Genes are placed on KEGG's reference pathway by orthology. The organism may not use every step.

## Reaction sequence 1
1) 3-Phospho-D-glycerate => 3-Phosphonooxypyruvate. 3-Phospho-D-glycerate + NAD+ <=> 3-Phosphonooxypyruvate + NADH + H+ (R01513, EC 1.1.1.95). Catalysed by D-3-phosphoglycerate dehydrogenase / 2-oxoglutarate reductase: APU90_02310.
2) 3-Phosphonooxypyruvate => O-Phospho-L-serine. O-Phospho-L-serine + 2-Oxoglutarate <=> 3-Phosphonooxypyruvate + L-Glutamate (R04173, EC 2.6.1.52). Catalysed by phosphoserine aminotransferase: APU90_03085.
3) O-Phospho-L-serine => L-Serine. O-Phospho-L-serine + H2O <=> L-Serine + Orthophosphate (R00582, EC 3.1.3.3). Catalysed by phosphoserine phosphatase: APU90_10480, APU90_06780.

## Reaction sequence 2 (genes listed for only part of it)
1) 5-Amino-6-(1-D-ribitylamino)uracil => 5-Amino-5-(4-hydroxybenzyl)-6-(D-ribitylimino)-5,6-dihydrouracil. Reaction R12161. No gene is listed for this step.
2) 5-Amino-5-(4-hydroxybenzyl)-6-(D-ribitylimino)-5,6-dihydrouracil => 7,8-Didemethyl-8-hydroxy-5-deazariboflavin. Reaction R12162. No gene is listed for this step.
3) New starting compound: (2S)-2-Phospholactate => (2S)-Lactyl-2-diphospho-5'-guanosine. (2S)-2-Phospholactate + GTP <=> (2S)-Lactyl-2-diphospho-5'-guanosine + Diphosphate (R09397, EC 2.7.7.68). Catalysed by 2-phospho-L-lactate/phosphoenolpyruvate guanylyltransferase: APU90_09520.
4) (2S)-Lactyl-2-diphospho-5'-guanosine + 7,8-Didemethyl-8-hydroxy-5-deazariboflavin => Coenzyme F420-0. 7,8-Didemethyl-8-hydroxy-5-deazariboflavin + (2S)-Lactyl-2-diphospho-5'-guanosine <=> Coenzyme F420-0 + GMP (R09398, EC 2.7.8.28). Catalysed by LPPG:FO 2-phospho-L-lactate transferase: APU90_01015.
5) Coenzyme F420-0 => Coenzyme F420-1. Coenzyme F420-0 + GTP + L-Glutamate <=> Coenzyme F420-1 + GDP + Orthophosphate (R09399, EC 6.3.2.31). Catalysed by coenzyme F420-0:L-glutamate ligase / coenzyme F420-1:gamma-L-glutamate ligase: APU90_09515.
6) Coenzyme F420-1 => Coenzyme F420. Coenzyme F420-1 + GTP + L-Glutamate <=> Coenzyme F420 + GDP + Orthophosphate (R09400, EC 6.3.2.34). Catalysed by coenzyme F420-0:L-glutamate ligase / coenzyme F420-1:gamma-L-glutamate ligase: APU90_09515.

## Reaction sequence 3 (genes listed for only part of it)
1) D-Ribulose 5-phosphate + Formaldehyde => D-arabino-Hex-3-ulose 6-phosphate. Reaction R05338. No gene is listed for this step.
2) D-arabino-Hex-3-ulose 6-phosphate => D-Fructose 6-phosphate. Reaction R05339. No gene is listed for this step.
3) D-Fructose 6-phosphate => D-Fructose 1,6-bisphosphate. ATP + D-Fructose 6-phosphate <=> ADP + D-Fructose 1,6-bisphosphate (R00756, EC 2.7.1.11). Catalysed by ATP-dependent phosphofructokinase / diphosphate-dependent phosphofructokinase: APU90_04430.
4) D-Fructose 1,6-bisphosphate <=> D-Glyceraldehyde 3-phosphate. D-Fructose 1,6-bisphosphate <=> Glycerone phosphate + D-Glyceraldehyde 3-phosphate (R01068, EC 4.1.2.13). Catalysed by fructose-bisphosphate aldolase, class II: APU90_08825.

## Further reactions
- Glycine => L-Serine. 5,10-Methylenetetrahydrofolate + Glycine + H2O <=> Tetrahydrofolate + L-Serine (R00945, EC 2.1.2.1). Catalysed by glycine hydroxymethyltransferase: APU90_03335.
- 2-Phospho-D-glycerate <=> Phosphoenolpyruvate. 2-Phospho-D-glycerate <=> Phosphoenolpyruvate + H2O (R00658, EC 4.2.1.11). Catalysed by enolase 1/2/3: eno (APU90_02725).
- Phosphoenolpyruvate => Oxaloacetate. Orthophosphate + Oxaloacetate <=> H2O + Phosphoenolpyruvate + CO2 (R00345, EC 4.1.1.31). Catalysed by phosphoenolpyruvate carboxylase: APU90_01595.
- Acetate <=> Acetyl phosphate. ATP + Acetate <=> ADP + Acetyl phosphate (R00315, EC 2.7.2.1). Catalysed by acetate kinase: APU90_07605.
- Acetyl phosphate <=> Acetyl-CoA. Acetyl-CoA + Orthophosphate <=> CoA + Acetyl phosphate (R00230, EC 2.3.1.8). Catalysed by phosphate acetyltransferase: APU90_07600.
- Acetate <=> Acetyl-CoA. ATP + Acetate + CoA <=> AMP + Diphosphate + Acetyl-CoA (R00235, EC 6.2.1.1). Catalysed by acetyl-CoA synthetase: APU90_07690, APU90_05305.
- 3-Sulfopyruvate => Sulfoacetaldehyde. 3-Sulfopyruvate <=> Sulfoacetaldehyde + CO2 (R05774, EC 4.1.1.79). Catalysed by sulfopyruvate decarboxylase subunit beta: APU90_03605, APU90_04225.
- D-Fructose 1,6-bisphosphate => D-Fructose 6-phosphate. D-Fructose 1,6-bisphosphate + H2O <=> D-Fructose 6-phosphate + Orthophosphate (R00762, EC 3.1.3.11). Catalysed by fructose-1,6-bisphosphatase II: glpX (APU90_08830).
- L-Serine => 5,10-Methylenetetrahydromethanopterin. L-Serine + 5,6,7,8-Tetrahydromethanopterin <=> 5,10-Methylenetetrahydromethanopterin + Glycine + H2O (R09099, EC 2.1.2.1). Catalysed by glycine hydroxymethyltransferase: APU90_03335.
- 2-Phospho-D-glycerate <=> 3-Phospho-D-glycerate (R01518, EC 5.4.2.11). Catalysed by 2,3-bisphosphoglycerate-dependent phosphoglycerate mutase: APU90_03205.
- Phosphoenolpyruvate => Enolpyruvoyl-2-diphospho-5'-guanosine. Phosphoenolpyruvate + GTP <=> Enolpyruvoyl-2-diphospho-5'-guanosine + Diphosphate (R12646, EC 2.7.7.105). Catalysed by 2-phospho-L-lactate/phosphoenolpyruvate guanylyltransferase: APU90_09520.
- Enolpyruvoyl-2-diphospho-5'-guanosine + 7,8-Didemethyl-8-hydroxy-5-deazariboflavin => Dehydro coenzyme F420-0. Enolpyruvoyl-2-diphospho-5'-guanosine + 7,8-Didemethyl-8-hydroxy-5-deazariboflavin <=> GMP + Dehydro coenzyme F420-0 (R12648, EC 2.7.8.28). Catalysed by LPPG:FO 2-phospho-L-lactate transferase: APU90_01015.

This pathway is Methane metabolism - Rathayibacter toxicus WAC3373.
KEGG pathway rtc00680
Class: Metabolism > Energy metabolism

## Modules complete in this genome
- Serine biosynthesis, glycerate-3P => serine (M00020)
